Organism: Prunus persica
Source: PlantRegMap
Method: promoter scan with the factor's binding motif, no further support

Genes with the motif in their promoter (529):
Prupe.5G092400, Prupe.4G013200, Prupe.6G287900, Prupe.5G128000, Prupe.8G260800, Prupe.1G010100, Prupe.1G102600, Prupe.2G162700, Prupe.5G196600, Prupe.4G063400, Prupe.6G137500, Prupe.7G211500, Prupe.6G281300, Prupe.2G103200, Prupe.1G248200, Prupe.8G116700, Prupe.2G160800, Prupe.6G025600, Prupe.8G124300, Prupe.6G184800, Prupe.6G113300, Prupe.4G206300, Prupe.6G013100, Prupe.4G192300, Prupe.6G057400,
Prupe.2G225900, Prupe.2G180600, Prupe.8G150100, Prupe.6G001400, Prupe.3G139200, Prupe.1G063400, Prupe.8G225300, Prupe.8G161200, Prupe.5G228500, Prupe.4G252000, Prupe.2G213100, Prupe.3G185800, Prupe.7G110400, Prupe.2G261500, Prupe.6G055400, Prupe.2G036700, Prupe.1G218600, Prupe.4G105600, Prupe.4G265500, Prupe.6G061200, Prupe.8G089400, Prupe.2G281200, Prupe.8G052100, Prupe.5G222500, Prupe.1G153200,
Prupe.1G122000, Prupe.7G166700, Prupe.5G151600, Prupe.5G034500, Prupe.1G194700, Prupe.6G332500, Prupe.4G176600, Prupe.7G078900, Prupe.5G000900, Prupe.3G293900, Prupe.2G020800, Prupe.8G151000, Prupe.1G098200, Prupe.1G507900, Prupe.4G262400, Prupe.8G241800, Prupe.6G346500, Prupe.1G263300, Prupe.1G007000, Prupe.6G011600, Prupe.4G152900, Prupe.2G000900, Prupe.7G149100, Prupe.3G295900, Prupe.5G238000,
Prupe.8G156400, Prupe.5G211800, Prupe.4G090400, Prupe.2G189100, Prupe.7G031400, Prupe.3G220200, Prupe.1G481300, Prupe.3G186300, Prupe.6G270100, Prupe.1G384300, Prupe.2G323800, Prupe.3G259100, Prupe.7G097200, Prupe.1G445600, Prupe.6G133400, Prupe.1G231300, Prupe.7G006500, Prupe.3G150900, Prupe.2G193200, Prupe.3G211200, Prupe.2G207000, Prupe.2G048500, Prupe.7G006200, Prupe.1G036000, Prupe.2G074500,
Prupe.3G302900, Prupe.2G151000, Prupe.3G244000, Prupe.7G118400, Prupe.2G316900, Prupe.7G190300, Prupe.1G418800, Prupe.2G148300, Prupe.1G586700, Prupe.1G554700, Prupe.2G324300, Prupe.1G487400, Prupe.4G195300, Prupe.6G298800, Prupe.4G057500, Prupe.3G076100, Prupe.2G239300, Prupe.1G421100, Prupe.1G312800, Prupe.2G137200, Prupe.5G201900, Prupe.2G090700, Prupe.4G050900, Prupe.8G129100, Prupe.2G285700,
Prupe.2G184900, Prupe.7G160700, Prupe.4G078600, Prupe.3G002600, Prupe.2G217500, Prupe.7G152100, Prupe.7G109300, Prupe.1G409900, Prupe.1G004900, Prupe.6G299700, Prupe.6G323000, Prupe.6G173800, Prupe.3G171000, Prupe.1G556400, Prupe.5G002200, Prupe.1G181600, Prupe.3G165000, Prupe.6G223800, Prupe.7G244000, Prupe.1G049300, Prupe.1G398100, Prupe.I003600, Prupe.8G157500, Prupe.1G150400, Prupe.1G216400,
Prupe.7G137600, Prupe.3G180000, Prupe.2G183200, Prupe.6G133800, Prupe.8G152600, Prupe.8G155800, Prupe.1G464000, Prupe.6G135600, Prupe.6G100900, Prupe.7G105800, Prupe.8G180000, Prupe.7G086700, Prupe.7G013800, Prupe.2G135300, Prupe.2G016100, Prupe.1G585700, Prupe.1G189500, Prupe.6G113800, Prupe.8G070600, Prupe.3G062400, Prupe.1G216100, Prupe.3G171200, Prupe.2G292600, Prupe.8G209700, Prupe.1G418200,
Prupe.7G003700, Prupe.4G154900, Prupe.6G187300, Prupe.8G099400, Prupe.2G173000, Prupe.4G019000, Prupe.5G134700, Prupe.2G323900, Prupe.5G207200, Prupe.5G240200, Prupe.8G047300, Prupe.4G246100, Prupe.8G169800, Prupe.1G233000, Prupe.1G079300, Prupe.3G246300, Prupe.5G241300, Prupe.6G134900, Prupe.5G010900, Prupe.7G111100, Prupe.4G039000, Prupe.7G011600, Prupe.8G222700, Prupe.7G177700, Prupe.4G181400,
Prupe.8G207800, Prupe.1G135700, Prupe.1G064700, Prupe.2G326200, Prupe.6G129500, Prupe.4G287400, Prupe.6G338000, Prupe.7G044200, Prupe.5G156100, Prupe.1G558700, Prupe.2G245500, Prupe.2G114400, Prupe.2G114600, Prupe.5G092500, Prupe.6G039900, Prupe.1G515000, Prupe.7G059100, Prupe.5G214600, Prupe.6G107200, Prupe.1G463000, Prupe.7G149800, Prupe.8G056800, Prupe.1G386500, Prupe.3G298700, Prupe.1G503500,
Prupe.3G054500, Prupe.8G197900, Prupe.8G187800, Prupe.1G430300, Prupe.7G089400, Prupe.5G033700, Prupe.1G306800, Prupe.7G210700, Prupe.3G278500, Prupe.3G001400, Prupe.3G160100, Prupe.3G248300, Prupe.1G405500, Prupe.1G113200, Prupe.8G242500, Prupe.1G262400, Prupe.6G347500, Prupe.1G287000, Prupe.2G135800, Prupe.1G402200, Prupe.2G300600, Prupe.6G191000, Prupe.4G240400, Prupe.3G035400, Prupe.5G032700,
Prupe.7G249400, Prupe.7G177400, Prupe.1G079900, Prupe.3G040700, Prupe.5G039000, Prupe.8G173700, Prupe.5G123600, Prupe.1G585600, Prupe.4G252600, Prupe.4G175900, Prupe.1G154700, Prupe.7G195300, Prupe.4G069800, Prupe.1G508600, Prupe.4G074800, Prupe.7G050300, Prupe.2G085100, Prupe.6G083600, Prupe.2G065900, Prupe.4G182900, Prupe.4G155800, Prupe.8G230600, Prupe.4G136600, Prupe.4G198500, Prupe.5G028700,
Prupe.1G089900, Prupe.4G222600, Prupe.5G167300, Prupe.6G166200, Prupe.7G018800, Prupe.2G226100, Prupe.1G207700, Prupe.8G040300, Prupe.2G244600, Prupe.3G093100, Prupe.8G130500, Prupe.5G182400, Prupe.5G038700, Prupe.7G217800, Prupe.1G550600, Prupe.4G061600, Prupe.3G294000, Prupe.7G028900, Prupe.1G141100, Prupe.6G154000, Prupe.2G135400, Prupe.6G096800, Prupe.4G202300, Prupe.8G251100, Prupe.3G005700,
Prupe.1G359300, Prupe.2G185500, Prupe.5G214100, Prupe.4G267600, Prupe.7G243000, Prupe.4G242300, Prupe.4G191000, Prupe.1G124000, Prupe.8G049600, Prupe.3G085800, Prupe.1G195100, Prupe.5G035900, Prupe.1G273900, Prupe.1G427400, Prupe.3G132000, Prupe.1G553500, Prupe.1G114700, Prupe.6G202800, Prupe.6G005400, Prupe.6G040200, Prupe.7G125000, Prupe.1G309000, Prupe.1G406200, Prupe.2G277700, Prupe.1G426200,
Prupe.3G076300, Prupe.3G282900, Prupe.4G227400, Prupe.4G247700, Prupe.2G106900, Prupe.1G187400, Prupe.7G249100, Prupe.6G313500, Prupe.2G078900, Prupe.3G058000, Prupe.7G050500, Prupe.2G021600, Prupe.1G508700, Prupe.2G064300, Prupe.7G170600, Prupe.8G247900, Prupe.4G248200, Prupe.1G049800, Prupe.5G097100, Prupe.2G205600, Prupe.3G314700, Prupe.3G172800, Prupe.3G208900, Prupe.1G143300, Prupe.1G164300,
Prupe.3G302100, Prupe.1G044100, Prupe.6G323100, Prupe.1G025900, Prupe.2G056900, Prupe.2G020900, Prupe.8G107900, Prupe.4G135600, Prupe.2G241800, Prupe.2G148800, Prupe.1G452200, Prupe.6G157500, Prupe.2G166200, Prupe.3G313100, Prupe.8G045000, Prupe.7G188800, Prupe.1G179300, Prupe.6G249200, Prupe.4G276000, Prupe.4G181100, Prupe.8G042000, Prupe.8G036600, Prupe.1G506000, Prupe.8G146500, Prupe.6G355700,
Prupe.4G083200, Prupe.6G150100, Prupe.5G169200, Prupe.2G297400, Prupe.4G108800, Prupe.4G075500, Prupe.3G212200, Prupe.1G238500, Prupe.6G180900, Prupe.5G066200, Prupe.3G135700, Prupe.1G361600, Prupe.2G099700, Prupe.1G397300, Prupe.7G084800, Prupe.6G028700, Prupe.5G173000, Prupe.3G062500, Prupe.6G108400, Prupe.5G142300, Prupe.8G120600, Prupe.4G174300, Prupe.8G163300, Prupe.3G256600, Prupe.6G216400,
Prupe.5G169300, Prupe.7G067300, Prupe.3G128700, Prupe.6G291900, Prupe.1G458500, Prupe.4G215700, Prupe.4G288800, Prupe.1G286400, Prupe.5G004800, Prupe.1G030600, Prupe.2G294400, Prupe.1G405400, Prupe.7G198900, Prupe.1G275900, Prupe.6G198000, Prupe.4G184300, Prupe.4G243400, Prupe.8G155600, Prupe.7G138500, Prupe.2G216900, Prupe.1G325100, Prupe.1G549800, Prupe.2G132200, Prupe.2G275500, Prupe.6G102400,
Prupe.1G051700, Prupe.2G102800, Prupe.3G011800, Prupe.1G516500, Prupe.5G116000, Prupe.8G161800, Prupe.1G258600, Prupe.1G040900, Prupe.7G118000, Prupe.7G085200, Prupe.6G038300, Prupe.8G267400, Prupe.1G571500, Prupe.5G003900, Prupe.1G257500, Prupe.7G033700, Prupe.2G292800, Prupe.7G050000, Prupe.5G147800, Prupe.6G314600, Prupe.7G104300, Prupe.1G384400, Prupe.8G186700, Prupe.2G200300, Prupe.2G276800,
Prupe.7G010300, Prupe.5G192300, Prupe.8G114400, Prupe.1G512600, Prupe.7G007800, Prupe.5G190300, Prupe.7G067500, Prupe.7G170500, Prupe.1G428000, Prupe.2G276900, Prupe.1G192700, Prupe.6G151800, Prupe.8G205700, Prupe.3G275200, Prupe.1G445800, Prupe.8G051100, Prupe.8G090200, Prupe.8G075700, Prupe.4G284900, Prupe.5G049300, Prupe.2G322700, Prupe.1G572000, Prupe.7G070200, Prupe.1G031300, Prupe.1G550500,
Prupe.6G027900, Prupe.3G181600, Prupe.5G118500, Prupe.1G139700, Prupe.3G088300, Prupe.4G116100, Prupe.8G145700, Prupe.8G012800, Prupe.5G066300, Prupe.1G165800, Prupe.4G258900, Prupe.3G293300, Prupe.1G089800, Prupe.2G083500, Prupe.6G357100, Prupe.1G313700, Prupe.2G068900, Prupe.2G247600, Prupe.3G114300, Prupe.7G089700, Prupe.2G117200, Prupe.8G150000, Prupe.4G181200, Prupe.4G085100, Prupe.3G269300,
Prupe.5G187200, Prupe.2G066300, Prupe.3G250800, Prupe.2G141700, Prupe.2G254700, Prupe.6G108100, Prupe.2G223900, Prupe.7G015500, Prupe.2G105800, Prupe.8G108200, Prupe.6G152400, Prupe.8G145100, Prupe.3G077300, Prupe.4G135900, Prupe.3G315300, Prupe.4G196300, Prupe.6G349100, Prupe.2G015100, Prupe.1G557900, Prupe.4G237500, Prupe.6G034900, Prupe.2G073700, Prupe.5G143500, Prupe.8G006500, Prupe.2G005400,
Prupe.8G095600, Prupe.8G157200, Prupe.2G125600, Prupe.1G557800

Regulon: Prupe.1G019100 targets
